Pathway: Arginine biosynthesis - Eleftheria terrae
KEGG pathway etb00220
Organism: Eleftheria terrae (Prokaryotes > Bacteria > Betaproteobacteria > Eleftheria)
Projected from a reference pathway through KEGG orthologs, so not all of it need apply to this organism.
Class: Metabolism > Amino acid metabolism

[Ornithine biosynthesis, glutamate => ornithine (module M00028, complete in this genome)]
Step 1: L-Glutamate => N-Acetyl-L-glutamate. Acetyl-CoA + L-Glutamate <=> CoA + N-Acetyl-L-glutamate (R00259, EC 2.3.1.1). Catalysed by glutamate N-acetyltransferase / amino-acid N-acetyltransferase: argJ (N7L95_10400); amino-acid N-acetyltransferase: argA (N7L95_24485).
Step 2: N-Acetyl-L-glutamate => N-Acetyl-L-glutamate 5-phosphate. ATP + N-Acetyl-L-glutamate <=> ADP + N-Acetyl-L-glutamate 5-phosphate (R02649, EC 2.7.2.8). Catalysed by acetylglutamate kinase: argB (N7L95_10335).
Step 3: N-Acetyl-L-glutamate 5-phosphate => N-Acetyl-L-glutamate 5-semialdehyde. N-Acetyl-L-glutamate 5-semialdehyde + Orthophosphate + NADP+ <=> N-Acetyl-L-glutamate 5-phosphate + NADPH + H+ (R03443, EC 1.2.1.38). Catalysed by N-acetyl-gamma-glutamyl-phosphate reductase: argC (N7L95_11465).
Step 4: N-Acetyl-L-glutamate 5-semialdehyde => N-Acetylornithine. N-Acetylornithine + 2-Oxoglutarate <=> N-Acetyl-L-glutamate 5-semialdehyde + L-Glutamate (R02283, EC 2.6.1.11). Catalysed by acetylornithine/N-succinyldiaminopimelate aminotransferase: N7L95_07225.
Step 5: N-Acetylornithine <=> L-Ornithine. N-Acetylornithine + L-Glutamate <=> L-Ornithine + N-Acetyl-L-glutamate (R02282, EC 2.3.1.35). Catalysed by glutamate N-acetyltransferase / amino-acid N-acetyltransferase: argJ.

[Arginine biosynthesis, ornithine => arginine (module M00844, complete in this genome)]
Step 1: Carbamoyl phosphate + L-Ornithine => L-Citrulline. Carbamoyl phosphate + L-Ornithine <=> Orthophosphate + L-Citrulline (R01398, EC 2.1.3.3). Catalysed by ornithine carbamoyltransferase: N7L95_03400, argF (N7L95_07230).
Step 2: L-Citrulline + L-Aspartate => N-(L-Arginino)succinate. ATP + L-Citrulline + L-Aspartate <=> AMP + Diphosphate + N-(L-Arginino)succinate (R01954, EC 6.3.4.5). Catalysed by argininosuccinate synthase: N7L95_07385.
Step 3: N-(L-Arginino)succinate => L-Arginine + Fumarate. N-(L-Arginino)succinate <=> Fumarate + L-Arginine (R01086, EC 4.3.2.1). Catalysed by argininosuccinate lyase: argH (N7L95_21705).

[Ornithine-ammonia cycle (module M00978, partly present)]
Step 1: Ammonia => L-Glutamine. ATP + L-Glutamate + Ammonia <=> ADP + Orthophosphate + L-Glutamine (R00253, EC 6.3.1.2). Catalysed by glutamine synthetase: N7L95_01180.
Step 2: L-Glutamine => Carbamoyl phosphate. 2 ATP + L-Glutamine + HCO3- + H2O <=> 2 ADP + Orthophosphate + L-Glutamate + Carbamoyl phosphate (R00575, EC 6.3.5.5). Catalysed by carbamoyl-phosphate synthase large subunit: carB (N7L95_05015); carbamoyl-phosphate synthase small subunit: carA (N7L95_05020).
Step 3: Carbamoyl phosphate => L-Citrulline. Reaction R01398 (N7L95_03400, argF), as in step 1 of module M00844.
Step 4: L-Citrulline => N-(L-Arginino)succinate. Reaction R01954 (N7L95_07385), as in step 2 of module M00844.
Step 5: N-(L-Arginino)succinate => L-Arginine. Reaction R01086 (argH), as in step 3 of module M00844.
Step 6: L-Arginine => CO2 + Ammonia. Reaction R13308. No gene is listed for this step.

[Further reactions]
  L-Arginine => L-Ornithine + Urea. L-Arginine + H2O <=> L-Ornithine + Urea (R00551, EC 3.5.3.1). Catalysed by arginase: rocF (N7L95_20720).
  L-Glutamate <=> Ammonia. L-Glutamate + NAD+ + H2O <=> 2-Oxoglutarate + Ammonia + NADH + H+ (R00243, EC 1.4.1.3). Catalysed by glutamate dehydrogenase (NAD(P)+): N7L95_07885.
  L-Glutamate <=> Ammonia. L-Glutamate + NADP+ + H2O <=> 2-Oxoglutarate + Ammonia + NADPH + H+ (R00248, EC 1.4.1.3). Catalysed by glutamate dehydrogenase (NAD(P)+): N7L95_07885.
  L-Glutamine => Ammonia. L-Glutamine + H2O <=> L-Glutamate + Ammonia (R00256, EC 3.5.1.38, 6.3.5.5). Catalysed by carbamoyl-phosphate synthase large subunit: carB; carbamoyl-phosphate synthase small subunit: carA; glutamin-(asparagin-)ase: N7L95_19465.
  Urea-1-carboxylate => CO2. Urea-1-carboxylate + H2O <=> 2 CO2 + 2 Ammonia (R00005, EC 3.5.1.54). Catalysed by allophanate hydrolase: N7L95_15290.
  Urea => Ammonia + HCO3-. Urea + 2 H2O <=> HCO3- + 2 Ammonia (R13420, EC 3.5.1.5). Catalysed by urease subunit alpha: ureC (N7L95_09390); urease subunit beta: N7L95_09385; urease subunit gamma: N7L95_09375.
  2-Oxoglutarate => L-Glutamate. L-Alanine + 2-Oxoglutarate <=> Pyruvate + L-Glutamate (R00258, EC 2.6.1.2). Catalysed by alanine-synthesizing transaminase: N7L95_04375.
  2-Oxoglutarate => L-Glutamate. L-Aspartate + 2-Oxoglutarate <=> Oxaloacetate + L-Glutamate (R00355, EC 2.6.1.1). Catalysed by aspartate aminotransferase: N7L95_23025; aspartate aminotransferase: N7L95_03025.

[Modules complete in this genome]
  Ornithine biosynthesis, glutamate => ornithine (M00028)
  Arginine biosynthesis, ornithine => arginine (M00844)
